Psychrobacter_glaciei_S2_bc02_testmultiplegenomes (TheMEMOLab/SalmonMicrobialGenomeAtlas_SMGA): D-Glutamine and D-glutamate metabolism
Organism: Psychrobacter glaciei
3 reactions and 4 genes.
The model file names no subsystems; reactions are grouped by the subsystem or pathway that their identifiers have in BiGG, VMH, KEGG or MetaCyc, so a group may be only a fragment of its pathway.

reaction | equation | compartment | EC | gene rule | PMID
R_rxn00193: glutamate racemase | L-Glutamate <-> D-Glutamate | cytosol | 5.1.1.3 | Psychrobacter_glaciei_S2_bc02__testmultiplegenomes.RAST.CDS.1663 | -
R_rxn02008: UDP N acetylmuramoyl L alanine D glutamate ligaseADP forming | ATP + D-Glutamate + UDP-N-acetylmuramoyl-L-alanine -> H+ + ADP + Phosphate + UDP-N-acetylmuramoyl-L-alanyl-D-glutamate | cytosol | 6.3.2.9 | Psychrobacter_glaciei_S2_bc02__testmultiplegenomes.RAST.CDS.1784 or Psychrobacter_glaciei_S2_bc02__testmultiplegenomes.RAST.CDS.1783 | -
R_rxn02286: UDP N acetylmuramate L alanine ligase ADP forming | ATP + L-Alanine + UDP-N-acetylmuramate -> H+ + ADP + Phosphate + UDP-N-acetylmuramoyl-L-alanine | cytosol | 6.3.2.8 | Psychrobacter_glaciei_S2_bc02__testmultiplegenomes.RAST.CDS.1402 | -